# Oxidative phosphorylation - Saxibacter everestensis
KEGG pathway sevr00190
Organism: Saxibacter everestensis (Prokaryotes > Bacteria > Actinomycetota > Saxibacter)
Projected from a reference pathway through KEGG orthologs, so not all of it need apply to this organism.
Class: Metabolism > Energy metabolism

Reactions:
* Succinate + Quinone => Fumarate + Hydroquinone. Quinone + Succinate <=> Hydroquinone + Fumarate (R02164, EC 1.3.5.1). Catalysed by succinate dehydrogenase flavoprotein subunit: LWF01_03430, sdhA (LWF01_12075); succinate dehydrogenase iron-sulfur subunit: LWF01_12080; succinate dehydrogenase cytochrome b subunit: sdhC (LWF01_12065); succinate dehydrogenase membrane anchor subunit: LWF01_12070.

Other genes on the map:
* LWF01_11535: NAD(P)/FAD-dependent oxidoreductase [K03885; EC 1.6.5.9]
* LWF01_13505: FAD-dependent oxidoreductase [K03885; EC 1.6.5.9]
* LWF01_07035: Rieske 2Fe-2S domain-containing protein [K03890; EC 7.1.1.8]
* LWF01_07030: ubiquinol-cytochrome c reductase cytochrome b subunit [K03891; EC 7.1.1.8]
* LWF01_07040: c-type cytochrome [K03889; EC 7.1.1.8]
* LWF01_08235: heme o synthase [K02257; EC 2.5.1.141]
* LWF01_07020: cytochrome c oxidase subunit 4 [K27109; EC 7.1.1.9]
* LWF01_07045: heme-copper oxidase subunit III [K02276; EC 7.1.1.9]
* ctaD (LWF01_07015): (GenBank) cytochrome c oxidase subunit I [K02274; EC 7.1.1.9]
* coxB (LWF01_07010): (GenBank) cytochrome c oxidase subunit II [K02275; EC 7.1.1.9]
* LWF01_08225: COX15/CtaA family protein [K02259; EC 1.17.99.9]
* LWF01_06095: cytochrome ubiquinol oxidase subunit I [K00425; EC 7.1.1.7]
* cydB (LWF01_06100): (GenBank) cytochrome d ubiquinol oxidase subunit II [K00426; EC 7.1.1.7]
* atpA (LWF01_10030): (GenBank) F0F1 ATP synthase subunit alpha [K02111; EC 7.1.2.2, 7.2.2.1]
* atpD (LWF01_10020): (GenBank) F0F1 ATP synthase subunit beta [K02112; EC 7.1.2.2, 7.2.2.1]
* LWF01_10025: F0F1 ATP synthase subunit gamma [K02115]
* LWF01_10035: F0F1 ATP synthase subunit delta [K02113]
* LWF01_10015: F0F1 ATP synthase subunit epsilon [K02114]
* atpB (LWF01_10050): (GenBank) F0F1 ATP synthase subunit [K02108]
* LWF01_10040: F0F1 ATP synthase subunit
* atpE (LWF01_10045): (GenBank) F0F1 ATP synthase subunit [K02110]

Modules complete in this genome:
* Succinate dehydrogenase, prokaryotes (M00149)
* Cytochrome bc1 complex respiratory unit (M00151)
* Cytochrome c oxidase, prokaryotes (M00155)
* F-type ATPase, prokaryotes and chloroplasts (M00157)
